MapMan bin: Enzyme classification > EC_1 oxidoreductases > EC_1.10 oxidoreductase acting on diphenol or related substance as donor
Species: Beta vulgaris
Database: MapMan bin assignment (PLAZA 5.0)
Identifier: 50.1.10
Parent bin: Enzyme classification > EC_1 oxidoreductases

Genes assigned to this bin (25):
EL10Ac6g15546, EL10As18g24169, EL10Ac2g04783, EL10Ac4g09044, EL10Ac7g15919, EL10Ac8g20077, EL10Ac5g12773, EL10Ac1g02027, EL10Ac6g14235, EL10Ac5g10618, EL10Ac1g01714, EL10Ac5g13008, EL10Ac7g15918, EL10Ac7g16051, EL10Ac4g10049, EL10Ac2g04904, EL10Ac9g22365, EL10Ac3g05832, EL10Ac5g11302, EL10Ac9g21306, EL10Ac7g15920, EL10Ac6g15069, EL10Ac1g00107, EL10Ac6g15146, EL10Ac1g00240
